A KEGG organism pathway
Organism: Vibrio cholerae O1 O395 (Prokaryotes > Bacteria > other Gammaproteobacteria > Vibrio)
Genes are placed on KEGG's reference pathway by orthology. The organism may not use every step.

Reactions
  trans-3-Chloro-2-propene-1-ol => trans-3-Chloroallyl aldehyde. trans-3-Chloro-2-propene-1-ol + NAD+ <=> trans-3-Chloroallyl aldehyde + NADH + H+ (R05233, EC 1.1.1.1). Catalysed by acetaldehyde dehydrogenase / alcohol dehydrogenase: adhE (VC0395_A1619).
  cis-3-Chloro-2-propene-1-ol => cis-3-Chloroallyl aldehyde. cis-3-Chloro-2-propene-1-ol + NAD+ <=> cis-3-Chloroallyl aldehyde + NADH + H+ (R05234, EC 1.1.1.1). Catalysed by acetaldehyde dehydrogenase / alcohol dehydrogenase: adhE.

The pathway described above: Chloroalkane and chloroalkene degradation - Vibrio cholerae O1 O395
KEGG pathway vco00625
Class: Metabolism > Xenobiotics biodegradation and metabolism
